UDP-alpha-D-xylose biosynthesis in Acidisphaera rubrifaciens HS-AP3

Class: Nucleotide-sugar biosynthesis. Proteins placed by automatic annotation (unreviewed entries).

Other members. Genes: Asru_0789_04 (A0A0D6PBX2)
